Glycerol degradation via glycerol kinase pathway in Mycolicibacterium rutilum

Class: Polyol metabolism. Proteins placed by automatic annotation (unreviewed entries).

Sub-pathway: sn-glycerol 3-phosphate from glycerol
Step 1 of 1: glycerol kinase (EC 2.7.1.30). Genes: glpK (SAMN04489835_1875, A0A1H6JL29)
  glycerol + ATP = sn-glycerol 3-phosphate + ADP + H(+) [RHEA:21644]
